Organism: Corticimicrobacter populi. Proteins placed by automatic annotation (unreviewed entries).

Sub-pathway: (S)-dihydroorotate from bicarbonate
Step 1 of 3: carbamoyl-phosphate synthase (glutamine-hydrolyzing) (EC 6.3.5.5); glutaminase (EC 3.5.1.2). Genes: carA (DD235_07295, A0A2V1K418)
  hydrogencarbonate + L-glutamine + 2 ATP + H2O = carbamoyl phosphate + L-glutamate + 2 ADP + phosphate + 2 H(+) [RHEA:18633]
  L-glutamine + H2O = L-glutamate + NH4(+) [RHEA:15889]
Step 1 of 3: carbamoyl-phosphate synthase (glutamine-hydrolyzing) (EC 6.3.5.5); carbamoyl-phosphate synthase (ammonia) (EC 6.3.4.16). Genes: carB (DD235_07300, A0A2V1JYY7)
  hydrogencarbonate + L-glutamine + 2 ATP + H2O = carbamoyl phosphate + L-glutamate + 2 ADP + phosphate + 2 H(+) [RHEA:18633]
  hydrogencarbonate + NH4(+) + 2 ATP = carbamoyl phosphate + 2 ADP + phosphate + 2 H(+) [RHEA:18029]
Step 2 of 3: aspartate carbamoyltransferase (EC 2.1.3.2). Genes: DD235_11410 (A0A2V1JZ95)
  carbamoyl phosphate + L-aspartate = N-carbamoyl-L-aspartate + phosphate + H(+) [RHEA:20013]
Step 3 of 3: dihydroorotase (EC 3.5.2.3). Genes: pyrC (DD235_10110, A0A2V1JWY4)
  (S)-dihydroorotate + H2O = N-carbamoyl-L-aspartate + H(+) [RHEA:24296]

Sub-pathway: orotate from (S)-dihydroorotate (quinone route)
Step 1 of 1: dihydroorotate dehydrogenase (quinone) (EC 1.3.5.2). Genes: pyrD (DD235_02875, A0A2V1K1Z3)
  (S)-dihydroorotate + a quinone = orotate + a quinol [RHEA:30187]

Sub-pathway: UMP from orotate
Step 1 of 2: orotate phosphoribosyltransferase (EC 2.4.2.10). Genes: pyrE (DD235_16175, A0A2V1JXJ8)
  orotidine 5'-phosphate + diphosphate = orotate + 5-phospho-alpha-D-ribose 1-diphosphate [RHEA:10380]
Step 2 of 2: orotidine-5'-phosphate decarboxylase (EC 4.1.1.23). Genes: pyrF (DD235_07040, A0A2V1K3D3)
  orotidine 5'-phosphate + H(+) = UMP + CO2 [RHEA:11596]

Pathway: UMP biosynthesis via de novo pathway (pyrimidine metabolism) in Corticimicrobacter populi.
